# hereditary spastic paraplegia 6

Organism: Mus musculus
Source: Rat Genome Database disease ontology annotations
Evidence codes: ISO sequence orthology

A hereditary spastic paraplegia that is usually characterized by rapidly progressive and severe spastic paraplegia and has material basis in mutation in the NIPA1 gene on chromosome 15q11.2.

Genes annotated directly (1):
- Nipa1 (non imprinted in Prader-Willi/Angelman syndrome 1 homolog (human)): ISO from CTD; ISO from OMIM; ISO from ClinVar PMID:14508710

Identifier: DOID:0110811
Synonyms: autosomal dominant familial spastic paraplegia type 3; autosomal dominant spastic paraplegia 6; autosomal dominant spastic paraplegia type 6; familial spastic paraplegia, autosomal dominant 3; FSP3; NIPA1-related condition
Parent terms: is a autosomal dominant disease; is a hereditary spastic paraplegia
